One subsystem of KBase model GCF_001444365.1, a genome-scale metabolic model of Colwellia sp. MT41: 27 reactions and 20 genes.
The model file names no subsystems; reactions are grouped by the subsystem or pathway that their identifiers have in BiGG, VMH, KEGG or MetaCyc, so a group may be only a fragment of its pathway.

- 4 H+ + UroporphyrinogenI ⇌ 4 CO2 + CoproporphyrinogenI in the cytosol. Uroporphyrinogen I carboxy-lyase (EC 4.1.1.37), encoded by CMT41_RS01905. KEGG R04972.
- ATP + H+ + Cob(I)yrinate diamide ⇌ Triphosphate + Adenosyl cobyrinate diamide in the cytosol. ATP:cob(I)yrinic acid-a,c-diamide Cobeta-adenosyltransferase (EC 2.5.1.17), encoded by CMT41_RS04650. KEGG R05220.
- ATP + H+ + Cobinamide ⇌ Triphosphate + Adenosyl cobinamide in the cytosol. ATP:cobinamide Cobeta-adenosyltransferase (EC 2.5.1.17), encoded by CMT41_RS04650. KEGG R07268.
- ATP + Adenosyl cobinamide ⇌ ADP + H+ + Adenosyl cobinamide phosphate in the cytosol. Adenosyl cobinamide kinase (EC 2.7.1.156), encoded by CMT41_RS12635. KEGG R05221.
- ATP + (R)-1-Aminopropan-2-yl phosphate + Adenosylcobyric acid ⇌ ADP + Phosphate + H+ + Adenosyl cobinamide phosphate in the cytosol. adenosylcobyric acid:(R)-1-aminopropan-2-yl phosphate ligase (EC 6.3.1.10), encoded by CMT41_RS16825. KEGG R06529.
- GTP + Adenosyl cobinamide phosphate ⇌ PPi + H+ + Adenosylcobinamide-GDP in the cytosol. Adenosyl cobinamide phosphate guanyltransferase (EC 2.7.7.62), encoded by CMT41_RS12635. KEGG R05222.
- alpha-Ribazole + Adenosylcobinamide-GDP ⇌ H+ + GMP + Calomide in the cytosol. Adenosylcobalamin 5'-phosphate synthase (EC 2.7.8.26), encoded by CMT41_RS12640. KEGG R05223.
- GTP + Adenosyl cobinamide ⇌ GDP + H+ + Adenosyl cobinamide phosphate in the cytosol. rxn04413 (EC 2.7.1.156), encoded by CMT41_RS12635. KEGG R06558.
- ATP + 1-Aminopropan-2-ol + Adenosylcobyric acid ⇌ ADP + Phosphate + H+ + Adenosyl cobinamide in the cytosol. adenosylcobyric acid:(R)-1-aminopropan-2-ol ligase (ADP-forming) (EC 6.3.1.10), encoded by CMT41_RS16825. KEGG R07302.
- 4 H2O + 4 ATP + 4 L-Glutamine + Adenosyl cobyrinate diamide ⇌ 4 ADP + 4 Phosphate + 4 L-Glutamate + 4 H+ + Adenosylcobyric acid in the cytosol. adenosylcobyric acid synthase (glutamine-hydrolysing) (EC 6.3.5.10), encoded by CMT41_RS12625. KEGG R05225.
- ATP + L-Glutamate + tRNA-Glu → PPi + AMP + H+ + L-Glutamyl-tRNA-Glu in the cytosol. L-Glutamate:tRNA(Glu) ligase (AMP-forming) (EC 6.1.1.17, 6.1.1.24), encoded by CMT41_RS06675. KEGG R05578.
- NADPH + H+ + L-Glutamyl-tRNA-Glu ⇌ NADP + L-Glutamate1-semialdehyde + tRNA-Glu in the cytosol. L-glutamate-semialdehyde: NADP+ oxidoreductase(L-glutamyl-tRNA(Glu)-forming) (EC 1.2.1.70), encoded by CMT41_RS12115. KEGG R04109.
- 5-Aminolevulinate ⇌ L-Glutamate1-semialdehyde in the cytosol. (S)-4-Amino-5-oxopentanoate 4,5-aminomutase (EC 5.4.3.8), encoded by CMT41_RS16280. KEGG R02272.
- 2 5-Aminolevulinate → 2 H2O + H+ + Porphobilinogen in the cytosol. 5-aminolevulinate hydro-lyase (adding 5-aminolevulinate and cyclizing; porphobilinogen-forming) (EC 4.2.1.24), encoded by CMT41_RS00815. KEGG R00036.
- H2O + 4 Porphobilinogen → 4 NH3 + Hydroxymethylbilane in the cytosol. porphobilinogen:(4-[2-carboxyethyl]-3-[carboxymethyl]pyrrol-2-yl)methyltransferase (hydrolysing) (EC 2.5.1.61, 4.3.1.8), encoded by CMT41_RS00330. KEGG R00084.
- Hydroxymethylbilane ⇌ H2O + UroporphyrinogenIII in the cytosol. Hydroxymethylbilane hydro-lyase(cyclizing) (EC 4.2.1.75), encoded by CMT41_RS00325. KEGG R03165.
- 4 H+ + UroporphyrinogenIII ⇌ 4 CO2 + CoproporphyrinogenIII in the cytosol. Uroporphyrinogen-III carboxy-lyase (EC 4.1.1.37), encoded by CMT41_RS01905. KEGG R03197.
- 2 S-Adenosyl-L-methionine + CoproporphyrinogenIII ⇌ 2 CO2 + 2 L-Methionine + ProtoporphyrinogenIX + 2 5'-Deoxyadenosine in the cytosol. coproporphyrinogen-III:S-adenosyl-L-methionine oxidoreductase(decarboxylating) (EC 1.3.98.3, 1.3.99.22), encoded by CMT41_RS17220. KEGG R06895.
- O2 + 2 H+ + CoproporphyrinogenIII ⇌ 2 H2O + 2 CO2 + ProtoporphyrinogenIX in the cytosol. Coproporphyrinogen:oxygen oxidoreductase(decarboxylating) (EC 1.3.3.3), encoded by CMT41_RS13825. KEGG R03220.
- 3 O2 + 2 ProtoporphyrinogenIX → 6 H2O + 2 Protoporphyrin in the cytosol. Protoporphyrinogen-IX:oxygen oxidoreductase (EC 1.3.3.4), no gene assigned. KEGG R03222.
- Protoporphyrin + Fe2+ ⇌ Heme + 2 H+ in the cytosol. protoheme ferro-lyase (protoporphyrin-forming) (EC 4.99.1.1), encoded by CMT41_RS03980. KEGG R00310.
- H2O + Heme + Farnesyldiphosphate ⇌ PPi + H+ + hemeO in the cytosol. protoheme IX farnesyltransferase (EC 2.5.1.-), encoded by CMT41_RS01000 and CMT41_RS14250. KEGG R07411.
- Nicotinate ribonucleotide + Dimethylbenzimidazole ⇌ H+ + Niacin + alpha-Ribazole 5'-phosphate in the cytosol. Nicotinate-nucleotide:dimethylbenzimidazole phospho-D-ribosyltransferase (EC 2.4.2.21), encoded by CMT41_RS12645. KEGG R04148.
- H2O + alpha-Ribazole 5'-phosphate → Phosphate + alpha-Ribazole in the cytosol. alpha-ribazole 5-phosphate phosphatase (EC 3.1.3.73), encoded by CMT41_RS12630. KEGG R04594.
- 2 H+ + Siroheme ⇌ Sirohydrochlorin + Fe2+ in the cytosol. S-Adenosyl-L-methionine:uroporphyrin-III C-methyltransferase (EC 4.99.1.4), encoded by CMT41_RS02075. KEGG R02864.
- 2 H2O + 4 fe3 → O2 + 4 H+ + 4 Fe2+ in the cytosol. Fe(II):oxygen oxidoreductase (EC 1.16.3.1), no gene assigned. KEGG R00078.
- NAD + Precorrin 2 → NADH + 2 H+ + Sirohydrochlorin in the cytosol. S-Adenosyl-L-methionine:uroporphyrin-III C-methyltransferase (EC 1.3.1.76), no gene assigned. KEGG R03947.

Genes: CMT41_RS01905, CMT41_RS16825, CMT41_RS00330, CMT41_RS00325, CMT41_RS04650, CMT41_RS06675, CMT41_RS00815, CMT41_RS12635, CMT41_RS16280, CMT41_RS12625, CMT41_RS17220, CMT41_RS01000, CMT41_RS14250, CMT41_RS12630, CMT41_RS13825, CMT41_RS12640, CMT41_RS12645, CMT41_RS02075, CMT41_RS12115, CMT41_RS03980

Subsystem: Porphyrin and chlorophyll metabolism